Glycerophospholipid metabolism in Thermoflavimicrobium dichotomicum

Class: Membrane lipid metabolism. Proteins placed by automatic annotation (unreviewed entries).

Member: glycerol-3-phosphate dehydrogenase [NAD(P)(+)] (EC 1.1.1.94); glycerol-3-phosphate dehydrogenase (NAD(+)) (EC 1.1.1.8). Genes: gpsA (SAMN05421852_11321, A0A1I3SHS7)
  sn-glycerol 3-phosphate + NAD(+) = dihydroxyacetone phosphate + NADH + H(+) [RHEA:11092]
  sn-glycerol 3-phosphate + NADP(+) = dihydroxyacetone phosphate + NADPH + H(+) [RHEA:11096]
Member: heptaprenylglyceryl phosphate synthase (EC 2.5.1.n9). Genes: pcrB (SAMN05421852_11038, A0A1I3RI47)
  sn-glycerol 1-phosphate + all-trans-heptaprenyl diphosphate = 3-heptaprenyl-sn-glycero-1-phosphate + diphosphate [RHEA:33495]
